Organism: Mus musculus (translated from human by orthology)

Regulation collected from pathway and interaction resources:
1. Camkk1 (Calcium/calmodulin-dependent protein kinase kinase 1) activates [this gene product] [HPRD, HPRD-phos, Kinexus, PhosphoPoint, PhosphoSite, RLIMS-P, SIGNOR, dbPTM, iPTMnet, phosphoELM; PMID 12935886, 18669648]
2. Camkk2 (Calcium/calmodulin-dependent protein kinase kinase 2) acts on [this gene product] [dbPTM, iPTMnet; PMID 12935886, 18669648]
3. Myc (Myc proto-oncogene protein) inhibits [this gene product] [SPIKE; PMID 17093053]
4. Signalling regulators without a cited paper, each activates [this gene product]: Calm1 [KEGG-MEDICUS]; Wee1 [Wang]
5. Ar (Androgen receptor) regulates transcription of [this gene product] [HTRIdb; PMID 20610535]
6. Foxp3 (Forkhead box protein P3) regulates transcription of [this gene product] [HTRIdb; PMID 20554955]
7. Gli1 (Transcription activator GLI1) induces transcription of [this gene product] [TFactS; PMID 19095649]
8. Phosphorylation at Ser122 by Camkk1 [KEA; PMID 18669648]
9. Phosphorylation at Thr180 by Camkk1 [HPRD, KEA, PhosphoSite, RLIMS-P, SIGNOR, dbPTM, phosphoELM; PMID 12935886, 18669648]; Camkk2 [dbPTM; PMID 12935886, 18669648]
10. Phosphorylation at Ser349 by [this gene product] [PhosphoSite]; Prkaca [PhosphoSite]

Target: Camk1d
Identifier: Q8BW96
Protein name: Calcium/calmodulin-dependent protein kinase type 1D